MapMan bin: Vesicle trafficking > exocytic trafficking > secretory vesicle trafficking > ECHIDNA-YIP trafficking complex
Species: Lotus japonicus
Database: MapMan bin assignment (MapMan store resource 543)
Identifier: 22.4.3.2
Parent bin: Vesicle trafficking > exocytic trafficking > secretory vesicle trafficking
Child terms with annotated genes: Vesicle trafficking > exocytic trafficking > secretory vesicle trafficking > ECHIDNA-YIP trafficking complex > component ECHIDNA (1); Vesicle trafficking > exocytic trafficking > secretory vesicle trafficking > ECHIDNA-YIP trafficking complex > component YIP4 (1)

Vesicle trafficking > exocytic trafficking > secretory vesicle trafficking > ECHIDNA-YIP trafficking complex > component ECHIDNA (1):
lotjagi5g1v0232300

Vesicle trafficking > exocytic trafficking > secretory vesicle trafficking > ECHIDNA-YIP trafficking complex > component YIP4 (1):
lotjagi4g1v0299900
